# Ppfia2
Organism: Rattus norvegicus (translated from human by orthology)
Identifier: A0A8I6AK94

Regulation collected from pathway and interaction resources:
- Binding partners, no direction known: A0A8I6AGH2 [HINT, HPRD, Lit-BM-17; PMID 12629171, 12923177]; Erc2 [HPRD, Lit-BM-17; PMID 12923177]; Ppfia1 [HPRD, SPIKE; PMID 9624153, 16713569]; Ppfia2 [HINT, HPRD; PMID 33761347, 9624153]; Ptprf [HPRD, Lit-BM-17; PMID 9624153]